Organism: Equus caballus

Ligands in cell-cell communication lists:
- PCSK1N: listed by ConnectomeDB2025; inferred from the human pair; PMID 24043826

Receptor: GPR171